Organism: Fonsecaea multimorphosa CBS 102226. Proteins placed by automatic annotation (unreviewed entries).

Other members. Genes: Z520_02775 (A0A0D2K5Y0)

Pathway: pyridoxal 5'-phosphate salvage (cofactor metabolism) in Fonsecaea multimorphosa CBS 102226.
